CCR2: predicted functional interactions
Reactome functional interaction network. Organism: Homo sapiens.

CCR2 has a predicted functional interaction (classifier score) with ARHGAP30 (0.89), BIN2 (0.92), BTK (0.89), CCL2 (0.92), CCR1 (0.88), CCR5 (0.95), CCR7 (0.93), CD2 (0.88), CD53 (0.94), CD81 (0.89), CD86 (0.88), CSF2RB (0.89), CX3CR1 (0.88), CXCR6 (0.90), CYBB (0.90), DOCK2 (0.91), GPR171 (0.88), GPR65 (0.94), LCP2 (0.90), NCKAP1L (0.91), P2RY10 (0.89), P2RY13 (0.94), PIK3R5 (0.89), PTPRC (0.90), SASH3 (0.94), SPN (0.89), TLR8 (0.95).